Organism: Rattus rattus
Source: Rat Genome Database Pathway Ontology annotations
Evidence codes: ISO sequence orthology

Genes annotated directly (20):
- Hif1an: ISO from PID; ISO PMID:14597660
- Rbx1 (ring-box 1): ISO PMID:19364912
- Vhl (von Hippel-Lindau tumor suppressor): ISO from PID; ISO PMID:15063765; ISO PMID:15611513
- Rack1 (receptor for activated C kinase 1): ISO PMID:19364912
- Elob (elongin B): ISO from PID; ISO PMID:19364912
- Epas1 (endothelial PAS domain protein 1): ISO from PID; ISO PMID:20396958
- Egln3: ISO from PID; ISO PMID:14597660
- Arnt2 (aryl hydrocarbon receptor nuclear translocator 2): ISO PMID:22169972
- Eloc (elongin C): ISO from PID; ISO PMID:19364912
- Hif1a: ISO from PID; ISO PMID:12388599; ISO PMID:14597660
- Egln2: ISO from PID; ISO PMID:14597660
- Sat1 (spermidine/spermine N1-acetyltransferase 1): ISO PMID:19364912
- Crebbp (CREB binding lysine acetyltransferase): ISO from PID; ISO PMID:19364912
- Hif3a: ISO PMID:11237857; ISO PMID:22169972
- Ep300 (EP300 lysine acetyltransferase): ISO from PID; ISO PMID:19364912
- Os9 (OS9 endoplasmic reticulum lectin): ISO PMID:19364912
- Arnt (aryl hydrocarbon receptor nuclear translocator): ISO from PID; ISO PMID:22169972
- Egln1: ISO from PID; ISO PMID:12876291; ISO PMID:19364912
- Cul2 (cullin 2): ISO PMID:19364912
- Sat2 (spermidine/spermine N1-acetyltransferase family member 2): ISO PMID:19364912

Genes annotated directly: ISO from PID (67):
- Abcb1 (ATP binding cassette subfamily B member 1)
- Adm (adrenomedullin)
- Adora2a (adenosine A2a receptor)
- Akt1 (AKT serine/threonine kinase 1)
- Apex1 (apurinic/apyrimidinic endodeoxyribonuclease 1)
- Bhlhe40 (basic helix-loop-helix family member e40)
- Bhlhe41 (basic helix-loop-helix family member e41)
- Bnip3 (BCL2 interacting protein 3)
- Ca9 (carbonic anhydrase 9)
- Cited2 (Cbp/p300 interacting transactivator with ED-rich tail 2)
- Cops5 (COP9 signalosome subunit 5)
- Cp (ceruloplasmin)
- Creb1 (cAMP responsive element binding protein 1)
- Cxcl12 (C-X-C motif chemokine ligand 12)
- Cxcr4 (C-X-C motif chemokine receptor 4)
- Edn1 (endothelin 1)
- Efna1 (ephrin A1)
- Eif3e (eukaryotic translation initiation factor 3 subunit E)
- Elk1 (ETS transcription factor ELK1)
- Eng (endoglin)
- Eno1 (enolase 1)
- Epo (erythropoietin)
- Ets1 (ETS proto-oncogene 1, transcription factor)
- Fech (ferrochelatase)
- Flt1 (fms related receptor tyrosine kinase 1)
- Fos (Fos proto-oncogene, AP-1 transcription factor subunit)
- Furin (furin, paired basic amino acid cleaving enzyme)
- Fxn (frataxin)
- Gata2 (GATA binding protein 2)
- Gck (glucokinase)
- Hdac7 (histone deacetylase 7)
- Hk1 (hexokinase 1)
- Hk2 (hexokinase 2)
- Hmox1 (heme oxygenase 1)
- Hnf4a (hepatocyte nuclear factor 4 alpha)
- Id2 (inhibitor of DNA binding 2)
- Igfbp1 (insulin like growth factor binding protein 1)
- Itgb2 (integrin subunit beta 2)
- Jun (Jun proto-oncogene, AP-1 transcription factor subunit)
- Kdr (kinase insert domain receptor)
- Lep (leptin)
- LOC116891505 (uncharacterized LOC116891505)
- Mcl1 (MCL1 apoptosis regulator, BCL2 family member)
- Mmp14 (matrix metallopeptidase 14)
- Ncoa1 (nuclear receptor coactivator 1)
- Ncoa2 (nuclear receptor coactivator 2)
- Ndrg1 (N-myc downstream regulated 1)
- Nos2 (nitric oxide synthase 2)
- Npm1 (nucleophosmin 1)
- Pfkfb3 (6-phosphofructo-2-kinase/fructose-2,6-biphosphatase 3)
- Pfkl (phosphofructokinase, liver type)
- Pgk1 (phosphoglycerate kinase 1)
- Pgm1 (phosphoglucomutase 1)
- Pkm (pyruvate kinase M1/2)
- Plin2 (perilipin 2)
- Pou5f1 (POU class 5 homeobox 1)
- Serpine1 (serpin family E member 1)
- Sirt1 (sirtuin 1)
- Slc11a2 (solute carrier family 11 member 2)
- Slc2a1 (solute carrier family 2 member 1)
- Smad3 (SMAD family member 3)
- Smad4 (SMAD family member 4)
- Sp1 (Sp1 transcription factor)
- Tff3 (trefoil factor 3)
- Tfrc (transferrin receptor)
- Twist1 (twist family bHLH transcription factor 1)
- Vegfa (vascular endothelial growth factor A)

Pathway: hypoxia inducible factor pathway
The hypoxia inducible transcription factor is activated in response to hypoxic conditions to promote the expression of many genes that play important roles in glucose and energy metabolism, angiogenesis and erythropoiesis.
Identifier: PW:0000360
Parent terms: is a transcription factor mediated signaling pathway; is a transcription pathway via transcription factor mediated signaling; part of oxygen homeostasis pathway
Child terms with annotated genes: altered hypoxia inducible factor pathway (1)
